Carbohydrate-active enzymes of one genome, by CAZy family (locus or protein name [GenBank protein]).
Glycoside Hydrolases (GH) in 48 proteins; GlycosylTransferases (GT) in 54 proteins; Carbohydrate Esterases (CE) in 13 proteins; Carbohydrate-Binding Modules (CBM) in 29 proteins

GH1 (3): R2B76_31355 (AscB) [WZW20967.1]; R2B76_17835 (BglA) [WZW15834.1]; R2B76_17915 (AscB) [WZW15849.1]
GH2 (1): R2B76_11300 [WZW19691.1]
GH4 (5): R2B76_05110 [WZW18548.1]; R2B76_14580 [WZW15228.1]; R2B76_29475 [WZW20709.1]; R2B76_14655 [WZW15243.1]; R2B76_03925 [WZW18327.1]
GH13 (6): R2B76_04850 (TreC) [WZW20142.1]; R2B76_13220 [WZW20050.1]; R2B76_07175 [WZW18938.1]; R2B76_20260 [WZW16274.1]; R2B76_03335 [WZW18217.1]; R2B76_27670 [WZW17650.1]
GH14+CBM20 (1): R2B76_01820 [WZW17973.1]
GH23 (1): R2B76_03670 [WZW18280.1]
GH25 (3): R2B76_12265 [WZW19869.1]; R2B76_15160 [WZW20248.1]; R2B76_12875 [WZW19984.1]
GH28 (1): R2B76_09935 [WZW19431.1]
GH31 (1): R2B76_18185 [WZW15901.1]
GH32 (5): R2B76_07740 [WZW19044.1]; R2B76_19165 [WZW20278.1]; R2B76_20720 [WZW16356.1]; R2B76_20255 [WZW16273.1]; R2B76_07880 [WZW20172.1]
GH32+CBM66+CBM66+CBM38+GH32+CBM66 (1): R2B76_07920 [WZW19074.1]
GH33 (1): R2B76_09605 [WZW19374.1]
GH36 (1): R2B76_02325 [WZW18050.1]
GH42 (1): R2B76_09940 [WZW19432.1]
GH43 (4): R2B76_30015 [WZW20831.1]; R2B76_30065 [WZW20841.1]; R2B76_30020 [WZW20832.1]; R2B76_30060 [WZW20840.1]
GH43+CBM91 (1): R2B76_09395 [WZW19335.1]
GH51 (1): R2B76_30035 [WZW20835.1]
GH57+GT4 (1): R2B76_23970 [WZW16975.1]
GH68 (2): R2B76_07890 [WZW19068.1]; R2B76_07735 [WZW19043.1]
GH170 (2): R2B76_05125 [WZW18551.1]; R2B76_04495 [WZW18434.1]
GT1 (3): R2B76_07460 [WZW18990.1]; R2B76_16720 [WZW15624.1]; R2B76_30820 [WZW20799.1]
GT2 (17): R2B76_31425 [WZW20980.1]; R2B76_10105 [WZW19463.1]; R2B76_04755 [WZW18481.1]; R2B76_21870 [WZW16571.1]; R2B76_28280 [WZW20376.1]; R2B76_15955 [WZW15476.1]; R2B76_21240 [WZW16450.1]; R2B76_17985 [WZW15863.1]; R2B76_11485 [WZW19727.1]; R2B76_20610 (PgaC) [WZW16337.1]; R2B76_05615 [WZW18642.1]; R2B76_11020 [WZW19638.1]; R2B76_05605 [WZW18640.1]; R2B76_10540 [WZW19546.1]; R2B76_27550 [WZW17628.1]; R2B76_28295 [WZW20379.1]; R2B76_05475 (fragment) [WZW18619.1]
GT2+GT2 (2): R2B76_20835 [WZW16377.1]; R2B76_20845 [WZW16379.1]
GT2+GT4 (1): R2B76_28315 [WZW20383.1]
GT4 (12): R2B76_11480 [WZW19726.1]; R2B76_28215 [WZW20365.1]; R2B76_11475 [WZW19725.1]; R2B76_05635 [WZW18646.1]; R2B76_11530 [WZW19735.1]; R2B76_10145 (BshA) [WZW19471.1]; R2B76_28300 [WZW20380.1]; R2B76_11525 (fragment) [WZW19734.1]; R2B76_27545 [WZW17627.1]; R2B76_05640 [WZW18647.1]; R2B76_06915 (BshA) [WZW18888.1]; R2B76_25730 [WZW17302.1]
GT5 (1): R2B76_25910 (GlgA) [WZW17336.1]
GT26 (1): R2B76_27085 [WZW17537.1]
GT28 (3): R2B76_26560 [WZW17436.1]; R2B76_16325 [WZW15549.1]; R2B76_16035 [WZW15492.1]
GT35 (1): R2B76_25905 [WZW17335.1]
GT51 (5): R2B76_14825 [WZW15265.1]; R2B76_27410 [WZW17600.1]; R2B76_03035 [WZW18180.1]; R2B76_06990 [WZW18902.1]; R2B76_16055 [WZW15496.1]
GT119 (5): R2B76_21495 [WZW16500.1]; R2B76_28645 (FtsW) [WZW20539.1]; R2B76_06820 [WZW18869.1]; R2B76_19905 (FtsW) [WZW16208.1]; R2B76_22795 (SpovE) [WZW16746.1]
GT122 (1): R2B76_11490 [WZW19728.1]
CE4 (11): R2B76_20885 [WZW16387.1]; R2B76_20600 [WZW16335.1]; R2B76_10375 [WZW19516.1]; R2B76_00880 (PdaB) [WZW17828.1]; R2B76_01975 (PdaA) [WZW18003.1]; R2B76_10300 [WZW19501.1]; R2B76_22120 [WZW16617.1]; R2B76_16045 [WZW15494.1]; R2B76_10585 [WZW19555.1]; R2B76_17975 (fragment) [WZW15861.1]; R2B76_17980 (fragment) [WZW15862.1]
CE9 (1): R2B76_05865 (NagA) [WZW18691.1]
CE14 (1): R2B76_06910 (Bshb1) [WZW18887.1]
CBM41+CBM41+CBM48+GH13 (1): R2B76_10615 (PulA) [WZW19561.1]
CBM50 (10): R2B76_24675 (SafA) [WZW17102.1]; R2B76_24830 (SpoviD) [WZW17132.1]; R2B76_06410 [WZW18790.1]; R2B76_21310 (SafA) [WZW16463.1]; R2B76_06570 [WZW18819.1]; R2B76_16020 [WZW15489.1]; R2B76_21885 [WZW16574.1]; R2B76_14495 [WZW15212.1]; R2B76_23240 [WZW16833.1]; R2B76_11170 [WZW19667.1]
CBM50+CBM50 (4): R2B76_16880 [WZW15654.1]; R2B76_17130 [WZW15704.1]; R2B76_16025 [WZW15490.1]; R2B76_02420 [WZW18064.1]
CBM50+CBM50+CBM50 (2): R2B76_27110 [WZW17542.1]; R2B76_12030 [WZW19822.1]
CBM50+CBM50+GH18 (3): R2B76_07455 [WZW18989.1]; R2B76_08590 [WZW19189.1]; R2B76_00105 [WZW17701.1]
CBM68+CBM48+GH13 (1): R2B76_25610 (PulA) [WZW17279.1]
CBMnc (1): R2B76_03840 [WZW18312.1]
CBMnc+GH13 (1): R2B76_25925 (GlgB) [WZW17339.1]

This is Priestia megaterium DY294.